Organism: Vaccinium macrocarpon
Source: MapMan bin assignment (PLAZA 5.0)

Genes assigned to this bin (2):
- vmacro04513
- vmacro11994

MapMan bin: Protein modification > targeting peptide maturation > mitochondrion > IMP inner mitochondrial membrane signal peptidase heterodimer > component IMP1
Identifier: 18.11.2.1.1
Parent bin: Protein modification > targeting peptide maturation > mitochondrion > IMP inner mitochondrial membrane signal peptidase heterodimer
